Galactose metabolism in Streptococcus oralis subsp tigurinus UC5873 TZ95
Subsystem of AGORA2 Streptococcus oralis subsp tigurinus UC5873 TZ95, a genome-scale metabolic model of Streptococcus oralis subsp tigurinus UC5873 TZ95, version 2.01. It holds 10 reactions and 10 genes.

1. 6-phospho-beta-galactosidase (6PGALSZ), EC 3.2.1.85
   H2O + Lactose 6-phosphate ⇌ 6-Phospho-D-galactose + D-glucose  (cytosol)

2. 6-phospho-beta-galactosidase (6PGALSZ2i), EC 3.2.1.85
   H2O + Lactose 6-phosphate ⇌ 6-Phospho-D-galactose + beta D-glucose  (cytosol)
   Genes: TZ95_RS04120
   MetaNetX MNXR59466

3. galactose-6-phosphate isomerase (GAL6PI), EC 5.3.1.26
   6-Phospho-D-galactose ⇌ D-Tagatose 6-phosphate  (cytosol)
   Genes: TZ95_RS04085 or TZ95_RS04090
   MetaNetX MNXR55526

4. b-galactosidase (LACZ), EC 3.2.1.23
   H2O + Lactose → D-Galactose + D-glucose  (cytosol)
   Genes: TZ95_RS01285
   MetaNetX MNXR93705

5. Galactokinase (GALK), EC 2.7.1.6
   ATP + D-Galactose → ADP + D-galactopyranose 1-phosphate + H+  (cytosol)
   Genes: TZ95_RS01810
   MetaNetX MNXR32659

6. Galactose-1-Phosphate Uridylyltransferase (GALT), EC 2.7.7.10, 2.7.7.64
   D-galactopyranose 1-phosphate + H+ + UTP ⇌ Diphosphate + UDP-D-galactose(2-)  (cytosol)
   Genes: TZ95_RS01820
   Rhea 14212; KEGG R00502; MetaNetX MNXR100014

7. UDPglucose 4-Epimerase (UDPG4E), EC 5.1.3.2
   UDPglucose ⇌ UDP-D-galactose(2-)  (cytosol)
   Genes: TZ95_RS02415
   KEGG R00291; MetaNetX MNXR105057

8. UDPglucose-Hexose-1-Phosphate Uridylyltransferase (UGLT), EC 2.7.7.12
   D-galactopyranose 1-phosphate + UDPglucose ⇌ D-Glucose 1-phosphate + UDP-D-galactose(2-)  (cytosol)
   KEGG R00955; MetaNetX MNXR105090

9. UTP-Glucose-1-Phosphate Uridylyltransferase (GALU), EC 2.7.7.9
   D-Glucose 1-phosphate + H+ + UTP ⇌ Diphosphate + UDPglucose  (cytosol)
   Genes: TZ95_RS08685
   MetaNetX MNXR69105

10. Tagatose-bisphosphate aldolase (TGBPA), EC 4.1.2.40
   D-Tagatose 1,6-biphosphate ⇌ Dihydroxyacetone phosphate + Glyceraldehyde 3-phosphate  (cytosol)
   Genes: TZ95_RS01315 or TZ95_RS04100
   MetaNetX MNXR51075

Genes: TZ95_RS04120, TZ95_RS04085, TZ95_RS04090, TZ95_RS01810, TZ95_RS01820, TZ95_RS08685, TZ95_RS01285, TZ95_RS01315, TZ95_RS04100, TZ95_RS02415